MapMan bin: Carbohydrate metabolism > starch metabolism > degradation > maltose metabolism > cytosolic glucanotransferase (DPE2)
Species: Coffea canephora
Database: MapMan bin assignment (PLAZA 5.0)
Identifier: 3.2.3.5.1
Parent bin: Carbohydrate metabolism > starch metabolism > degradation > maltose metabolism

Genes assigned to this bin (1):
- Cc06_g21270
